Amino sugar and nucleotide sugar metabolism - Croceicoccus naphthovorans
KEGG pathway cna00520
Organism: Croceicoccus naphthovorans (Prokaryotes > Bacteria > Alphaproteobacteria > Croceicoccus)
Projected from a reference pathway through KEGG orthologs, so not all of it need apply to this organism.
Only part of this genome's gene assignments is listed here.
Class: Metabolism > Glycan biosynthesis and metabolism

UDP-MurNAc biosynthesis, Fru-6P => UDP-MurNAc (module M00995, complete in this genome):
1. D-Fructose 6-phosphate => D-Glucosamine 6-phosphate. L-Glutamine + D-Fructose 6-phosphate <=> L-Glutamate + D-Glucosamine 6-phosphate (R00768, EC 2.6.1.16). Catalysed by glutamine---fructose-6-phosphate transaminase (isomerizing): AB433_03150.
2. D-Glucosamine 6-phosphate <=> alpha-D-Glucosamine 1-phosphate. alpha-D-Glucosamine 1-phosphate <=> D-Glucosamine 6-phosphate (R02060, EC 5.4.2.10). Catalysed by phosphoglucosamine mutase: AB433_01375.
3. alpha-D-Glucosamine 1-phosphate => N-Acetyl-alpha-D-glucosamine 1-phosphate. Acetyl-CoA + alpha-D-Glucosamine 1-phosphate <=> CoA + N-Acetyl-alpha-D-glucosamine 1-phosphate (R05332, EC 2.3.1.157). Catalysed by bifunctional UDP-N-acetylglucosamine pyrophosphorylase / glucosamine-1-phosphate N-acetyltransferase: glmU (AB433_03140).
4. N-Acetyl-alpha-D-glucosamine 1-phosphate => UDP-N-acetyl-alpha-D-glucosamine. UTP + N-Acetyl-alpha-D-glucosamine 1-phosphate <=> Diphosphate + UDP-N-acetyl-alpha-D-glucosamine (R00416, EC 2.7.7.23). Catalysed by bifunctional UDP-N-acetylglucosamine pyrophosphorylase / glucosamine-1-phosphate N-acetyltransferase: glmU.
5. UDP-N-acetyl-alpha-D-glucosamine => UDP-N-acetyl-3-(1-carboxyvinyl)-D-glucosamine. Phosphoenolpyruvate + UDP-N-acetyl-alpha-D-glucosamine <=> UDP-N-acetyl-3-(1-carboxyvinyl)-D-glucosamine + Orthophosphate (R00660, EC 2.5.1.7). Catalysed by UDP-N-acetylglucosamine 1-carboxyvinyltransferase: AB433_17065.
6. UDP-N-acetyl-3-(1-carboxyvinyl)-D-glucosamine => UDP-N-acetylmuramate. UDP-N-acetylmuramate + NAD+ <=> UDP-N-acetyl-3-(1-carboxyvinyl)-D-glucosamine + NADH + H+ (R03191, EC 1.3.1.98). Catalysed by UDP-N-acetylmuramate dehydrogenase: AB433_13525. Alternatively: UDP-N-acetylmuramate + NADP+ <=> UDP-N-acetyl-3-(1-carboxyvinyl)-D-glucosamine + NADPH + H+ (R03192, EC 1.3.1.98). Catalysed by UDP-N-acetylmuramate dehydrogenase: AB433_13525.

UDP-Glc biosynthesis, Glc => UDP-Glc (module M00549, complete in this genome):
1. alpha-D-Glucose => alpha-D-Glucose 6-phosphate. ATP + alpha-D-Glucose <=> ADP + alpha-D-Glucose 6-phosphate (R01786, EC 2.7.1.2). Catalysed by glucokinase: AB433_05545.
2. alpha-D-Glucose 6-phosphate <=> D-Glucose 1-phosphate. D-Glucose 1-phosphate <=> alpha-D-Glucose 6-phosphate (R00959, EC 5.4.2.2). Catalysed by phosphoglucomutase: AB433_14930.
3. D-Glucose 1-phosphate <=> UDP-glucose. UTP + D-Glucose 1-phosphate <=> Diphosphate + UDP-glucose (R00289, EC 2.7.7.9). Catalysed by UTP--glucose-1-phosphate uridylyltransferase: AB433_00290.

GDP-Man biosynthesis, Fru-6P => GDP-Man (module M01000, complete in this genome):
1. D-Fructose 6-phosphate <=> D-Mannose 6-phosphate. D-Mannose 6-phosphate <=> D-Fructose 6-phosphate (R00772, EC 5.3.1.8). Catalysed by mannose-6-phosphate isomerase: AB433_05400.
2. D-Mannose 6-phosphate <=> D-Mannose 1-phosphate (R01818, EC 5.4.2.8). Catalysed by phosphomannomutase: AB433_14230.
3. D-Mannose 1-phosphate <=> GDP-mannose. GTP + D-Mannose 1-phosphate <=> Diphosphate + GDP-mannose (R00885, EC 2.7.7.13). Catalysed by mannose-1-phosphate guanylyltransferase: AB433_05395.

UDP-GlcA/GalA biosynthesis, UDP-Glc => UDP-GlcA => UDP-GalA (module M00999, complete in this genome):
1. UDP-glucose => UDP-glucuronate. UDP-glucose + H2O + 2 NAD+ <=> UDP-glucuronate + 2 NADH + 2 H+ (R00286, EC 1.1.1.22). Catalysed by UDPglucose 6-dehydrogenase: AB433_14005.
2. UDP-glucuronate <=> UDP-D-galacturonate (R01385, EC 5.1.3.6). Catalysed by UDP-glucuronate 4-epimerase: AB433_16255.

UDP-MurNAc biosynthesis, anhMurNAc => UDP-MurNAc (module M00996, partly present):
1. 1,6-Anhydro-N-acetyl-beta-muramate => N-Acetylmuramic acid 6-phosphate. Reaction R12755.
2. N-Acetylmuramic acid 6-phosphate => N-Acetylmuramate. Reaction R11785.
3. N-Acetylmuramate => N-Acetylmuramic acid alpha-1-phosphate. N-Acetylmuramate + ATP <=> N-Acetylmuramic acid alpha-1-phosphate + ADP (R11024, EC 2.7.1.221). Catalysed by N-acetylmuramate 1-kinase: AB433_06415.
4. N-Acetylmuramic acid alpha-1-phosphate => UDP-N-acetylmuramate. N-Acetylmuramic acid alpha-1-phosphate + UTP <=> UDP-N-acetylmuramate + Diphosphate (R11025, EC 2.7.7.99). Catalysed by N-acetyl-alpha-D-muramate 1-phosphate uridylyltransferase: AB433_06420.

Further reactions:
UDP-glucose <=> UDP-alpha-D-galactose (R00291, EC 5.1.3.2). Catalysed by UDP-glucose 4-epimerase: AB433_01920.
UDP-N-acetyl-alpha-D-glucosamine <=> UDP-N-acetyl-D-mannosamine (R00420, EC 5.1.3.14). Catalysed by UDP-N-acetylglucosamine 2-epimerase (non-hydrolysing): AB433_16490.
N-Acetyl-D-glucosamine => N-Acetyl-alpha-D-glucosamine 1-phosphate. N-Acetyl-D-glucosamine + ATP <=> N-Acetyl-alpha-D-glucosamine 1-phosphate + ADP (R08968, EC 2.7.1.162, 2.7.1.-). Catalysed by N-acetylmuramate 1-kinase: AB433_06415.
Chitobiose => N-Acetyl-D-glucosamine. Chitobiose + H2O <=> 2 N-Acetyl-D-glucosamine (R00022, EC 3.2.1.52). Catalysed by beta-N-acetylhexosaminidase: AB433_13730.
alpha-D-Glucose 6-phosphate <=> beta-D-Fructose 6-phosphate (R02740, EC 5.3.1.9). Catalysed by glucose-6-phosphate isomerase: AB433_11350.
alpha-D-Glucose 6-phosphate <=> D-Fructose 6-phosphate (R13199, EC 5.3.1.9). Catalysed by glucose-6-phosphate isomerase: AB433_11350.
D-Glucose 1-phosphate => dTDP-glucose. dTTP + D-Glucose 1-phosphate <=> Diphosphate + dTDP-glucose (R02328, EC 2.7.7.24). Catalysed by glucose-1-phosphate thymidylyltransferase: AB433_09515.
D-Mannose => D-Mannose 6-phosphate. Protein N(pi)-phospho-L-histidine + D-Mannose <=> Protein histidine + D-Mannose 6-phosphate (R02630, EC 2.7.1.191). Catalysed by mannose PTS system EIIA component: AB433_03530.
GDP-mannose <=> GDP-L-galactose (R00889, EC 5.1.3.18). Catalysed by GDP-D-mannose 3', 5'-epimerase: AB433_17005.
GDP-mannose <=> GDP-L-gulose (R07672, EC 5.1.3.18). Catalysed by GDP-D-mannose 3', 5'-epimerase: AB433_17005.

Modules complete in this genome:
UDP-Glc biosynthesis, Glc => UDP-Glc (M00549)
UDP-GlcNAc biosynthesis, prokaryotes, Fru-6P => UDP-GlcNAc (M00909)
UDP-MurNAc biosynthesis, Fru-6P => UDP-MurNAc (M00995)
UDP-GlcA/GalA biosynthesis, UDP-Glc => UDP-GlcA => UDP-GalA (M00999)
GDP-Man biosynthesis, Fru-6P => GDP-Man (M01000)
